A KEGG organism pathway
Organism: Streptomyces marincola (Prokaryotes > Bacteria > Actinomycetota > Streptomyces)
Genes are placed on KEGG's reference pathway by orthology. The organism may not use every step.

Genes:
* CAG99_25090: Ku protein [K10979]
* CAG99_01250: ATP-dependent DNA ligase [K01971; EC 6.5.1.1]
* CAG99_02035: DNA ligase [K01971; EC 6.5.1.1]
* CAG99_25085: ATP-dependent DNA ligase [K01971; EC 6.5.1.1]

This pathway is Non-homologous end-joining - Streptomyces marincola.
KEGG pathway smao03450
Class: Genetic Information Processing > Replication and repair
